MapMan bin: Protein biosynthesis > ribosome biogenesis > rRNA biosynthesis > ITS2 rRNA removal > rRNA processing factor (APUM24)
Species: Calamus simplicifolius
Database: MapMan bin assignment (PLAZA 5.0)
Identifier: 17.1.1.9.3
Parent bin: Protein biosynthesis > ribosome biogenesis > rRNA biosynthesis > ITS2 rRNA removal

Genes assigned to this bin (1):
- CALSI_Maker00050948
